# Phenylalanine metabolism - Streptomyces spectabilis
KEGG pathway sspb00360
Organism: Streptomyces spectabilis (Prokaryotes > Bacteria > Actinomycetota > Streptomyces)
Projected from a reference pathway through KEGG orthologs, so not all of it need apply to this organism.
Class: Metabolism > Amino acid metabolism

Phenylacetate degradation, phenylaxetate => acetyl-CoA/succinyl-CoA (module M00878, partly present):
Step 1: Phenylacetic acid => Phenylacetyl-CoA. ATP + Phenylacetic acid + CoA <=> AMP + Diphosphate + Phenylacetyl-CoA (R02539, EC 6.2.1.30). Catalysed by phenylacetate-CoA ligase: paaF (CP982_38930).
Step 2: Phenylacetyl-CoA => 2-(1,2-Epoxy-1,2-dihydrophenyl)acetyl-CoA. Phenylacetyl-CoA + Oxygen + NADPH + H+ <=> 2-(1,2-Epoxy-1,2-dihydrophenyl)acetyl-CoA + H2O + NADP+ (R09838, EC 1.14.13.149). Catalysed by ring-1,2-phenylacetyl-CoA epoxidase subunit PaaA: CP982_04250; ring-1,2-phenylacetyl-CoA epoxidase subunit PaaC: paaI (CP982_22005); ring-1,2-phenylacetyl-CoA epoxidase subunit PaaD: paaJ (CP982_22000); ring-1,2-phenylacetyl-CoA epoxidase subunit PaaE: paaK (CP982_21995).
Step 3: 2-(1,2-Epoxy-1,2-dihydrophenyl)acetyl-CoA <=> 2-Oxepin-2(3H)-ylideneacetyl-CoA (R09837, EC 5.3.3.18). Catalysed by 2-(1,2-epoxy-1,2-dihydrophenyl)acetyl-CoA isomerase: CP982_19375, CP982_27290.
Step 4: 2-Oxepin-2(3H)-ylideneacetyl-CoA => 3-Oxo-5,6-dehydrosuberyl-CoA semialdehyde. Reaction R09836. No gene is listed for this step.
Step 5: 3-Oxo-5,6-dehydrosuberyl-CoA semialdehyde => 3-Oxo-5,6-dehydrosuberyl-CoA. Reaction R09820. No gene is listed for this step.
Step 6: 3-Oxo-5,6-dehydrosuberyl-CoA => 5-Carboxy-2-pentenoyl-CoA. 3-Oxo-5,6-dehydrosuberyl-CoA + CoA <=> 5-Carboxy-2-pentenoyl-CoA + Acetyl-CoA (R09839, EC 2.3.1.223). Catalysed by 2-(1,2-epoxy-1,2-dihydrophenyl)acetyl-CoA isomerase: CP982_19375, CP982_27290.
Step 7: 5-Carboxy-2-pentenoyl-CoA => (3S)-3-Hydroxyadipyl-CoA. 5-Carboxy-2-pentenoyl-CoA + H2O <=> (3S)-3-Hydroxyadipyl-CoA (R06942, EC 4.2.1.17). Catalysed by enoyl-CoA hydratase: CP982_29065, CP982_37525.
Step 8: (3S)-3-Hydroxyadipyl-CoA => 3-Oxoadipyl-CoA. (3S)-3-Hydroxyadipyl-CoA + NAD+ <=> 3-Oxoadipyl-CoA + NADH + H+ (R06941, EC 1.1.1.157). Catalysed by 3-hydroxybutyryl-CoA dehydrogenase: CP982_04425, CP982_04930, CP982_09285, CP982_22040, CP982_28560, CP982_33030.
Step 9: 3-Oxoadipyl-CoA => Succinyl-CoA. Reaction R00829. No gene is listed for this step.

Further reactions:
  trans-Cinnamate => cis-3-(3-Carboxyethenyl)-3,5-cyclohexadiene-1,2-diol. trans-Cinnamate + Oxygen + NADH + H+ <=> cis-3-(3-Carboxyethenyl)-3,5-cyclohexadiene-1,2-diol + NAD+ (R06783, EC 1.14.12.19). Catalysed by 3-phenylpropionate/trans-cinnamate dioxygenase ferredoxin reductase component: CP982_12355, CP982_14950; 3-phenylpropionate/trans-cinnamate dioxygenase ferredoxin component: CP982_08280, CP982_11265.
  trans-3-Hydroxycinnamate => trans-2,3-Dihydroxycinnamate. trans-3-Hydroxycinnamate + Oxygen + NADH + H+ <=> trans-2,3-Dihydroxycinnamate + H2O + NAD+ (R06787, EC 1.14.13.127). Catalysed by 3-(3-hydroxy-phenyl)propionate hydroxylase: CP982_00215, CP982_00260, CP982_35150.
  3-(3-Hydroxyphenyl)propanoic acid => 3-(2,3-Dihydroxyphenyl)propanoate. 3-(3-Hydroxyphenyl)propanoic acid + Oxygen + NADH + H+ <=> 3-(2,3-Dihydroxyphenyl)propanoate + H2O + NAD+ (R06786, EC 1.14.13.127). Catalysed by 3-(3-hydroxy-phenyl)propionate hydroxylase: CP982_00215, CP982_00260, CP982_35150.
  Phenylpropanoate => cis-3-(Carboxy-ethyl)-3,5-cyclo-hexadiene-1,2-diol. Phenylpropanoate + Oxygen + NADH + H+ <=> cis-3-(Carboxy-ethyl)-3,5-cyclo-hexadiene-1,2-diol + NAD+ (R06782, EC 1.14.12.19). Catalysed by 3-phenylpropionate/trans-cinnamate dioxygenase ferredoxin reductase component: CP982_12355, CP982_14950; 3-phenylpropionate/trans-cinnamate dioxygenase ferredoxin component: CP982_08280, CP982_11265.
  Phenylpyruvate <=> L-Phenylalanine. L-Phenylalanine + 2-Oxoglutarate <=> Phenylpyruvate + L-Glutamate (R00694, EC 2.6.1.1, 2.6.1.9). Catalysed by aspartate aminotransferase: CP982_25115; histidinol-phosphate aminotransferase: CP982_10975, CP982_12070, hisC (CP982_21330), CP982_38355.
  Phenylpyruvate => 2-Hydroxyphenylacetate. Phenylpyruvate + Oxygen <=> 2-Hydroxyphenylacetate + CO2 (R01372, EC 1.13.11.27). Catalysed by 4-hydroxyphenylpyruvate dioxygenase: hppD (CP982_17315).
  2-Phenylacetamide => Phenylacetic acid. 2-Phenylacetamide + H2O <=> Phenylacetic acid + Ammonia (R02540, EC 3.5.1.4). Catalysed by amidase: CP982_03070, CP982_03905, CP982_04390, CP982_04590, CP982_27025, CP982_35785, CP982_38245, CP982_41030, CP982_41055.
  L-Phenylalanine => 2-Phenylacetamide. L-Phenylalanine + Oxygen <=> 2-Phenylacetamide + CO2 (R00698, EC 1.11.1.21). Catalysed by catalase-peroxidase: katG (CP982_36295).
  Phenethylamine <=> Phenylacetaldehyde. Phenethylamine + Oxygen + H2O <=> Phenylacetaldehyde + Ammonia + Hydrogen peroxide (R02613, EC 1.4.3.21). Catalysed by primary-amine oxidase: CP982_32015.

Other genes on the map:
  CP982_22015: 1,2-phenylacetyl-CoA epoxidase subunit
  CP982_22010: 1,2-phenylacetyl-CoA epoxidase subunit
